Glycine, serine and threonine metabolism in unicellular cyanobacterium SU2
Subsystem of EMBL GEMs unicellular cyanobacterium SU2, a genome-scale metabolic model of unicellular cyanobacterium SU2. It holds 3 reactions.
The model file names no subsystems; reactions are grouped by the subsystem or pathway that their identifiers have in BiGG, VMH, KEGG or MetaCyc, so a group may be only a fragment of its pathway.

- Betaine aldehyde + H2O + NAD+ => Glycine betaine + 2 H+ + NADH in the cytosol. Betaine-aldehyde dehydrogenase (EC 1.2.1.8), no gene assigned.
- Glycine betaine + L-Homocysteine => L-Methionine + N,N-Dimethylglycine in the cytosol. Betaine-homocysteine S-methyltransferase (EC 2.1.1.5), no gene assigned.
- FAD + H2O + N,N-Dimethylglycine <=> FADH2 + Formaldehyde + Sarcosine in the cytosol. DMGDH, no gene assigned.